Phosphatidylinositol phosphate biosynthesis in Pseudonocardia petroleophila

Class: Phospholipid metabolism. Proteins placed by automatic annotation (unreviewed entries).

Member. Genes: H6H00_22095 (A0A7G7MDK8)
  a CDP-1,2-diacyl-sn-glycerol + 1D-myo-inositol 3-phosphate = a 1,2-diacyl-sn-glycero-3-phospho-(1D-myo-inositol-3-phosphate) + CMP + H(+) [RHEA:60504]
  1,2-di-(9Z-octadecenoyl)-sn-glycero-3-cytidine-5'-diphosphate + 1D-myo-inositol 3-phosphate = 1,2-di-(9Z-octadecenoyl)-sn-glycero-3-phospho-(1D-myo-inositol-3-phosphate) + CMP + H(+) [RHEA:61216]
